KBase model GCF_001269425.1: Histidine metabolism
Organism: Candidatus Palibaumannia cicadellinicola
10 reactions and 8 genes.
The model file names no subsystems; reactions are grouped by the subsystem or pathway that their identifiers have in BiGG, VMH, KEGG or MetaCyc, so a group may be only a fragment of its pathway.

1. 5-Amino-2-oxopentanoate:2-oxoglutarate aminotransferase, EC 2.6.1.9
   2-Oxoglutarate + L-histidinol-phosphate ⇌ L-Glutamate + imidazole acetol-phosphate  (cytosol)
   Genes: AB162_RS01685

2. 1-(5-phospho-D-ribosyl)-ATP:diphosphate phospho-alpha-D-ribosyl-transferase, EC 2.4.2.17
   ATP + PRPP → PPi + H+ + Phosphoribosyl-ATP  (cytosol)
   Genes: AB162_RS01695

3. Phosphoribosyl-ATP pyrophosphohydrolase, EC 3.6.1.31
   H2O + Phosphoribosyl-ATP → PPi + 2 H+ + Phosphoribosyl-AMP  (cytosol)
   Genes: AB162_RS01660

4. 1-(5-phospho-D-ribosyl)-AMP 1,6-hydrolase, EC 3.5.4.19
   H2O + Phosphoribosyl-AMP ⇌ phosphoribosylformiminoaicar-phosphate  (cytosol)
   Genes: AB162_RS01660

5. N-(5'-Phospho-D-ribosylformimino)-5-amino-1- (5''-phospho-D-ribosyl)-4-imidazolecarboxamide ketol-isomerase, EC 5.3.1.16
   H+ + phosphoribosylformiminoaicar-phosphate ⇌ phosphoribulosylformimino-AICAR-phosphate  (cytosol)
   Genes: AB162_RS01670

6. Imidazole-glycerol-3-phosphate synthase, EC 2.4.2.-, 4.1.3.-, 4.3.2.10
   L-Glutamine + phosphoribulosylformimino-AICAR-phosphate → L-Glutamate + 2 H+ + D-erythro-imidazol-glycerol-phosphate + AICAR  (cytosol)
   Genes: AB162_RS01675 and AB162_RS01665

7. D-erythro-1-(Imidazol-4-yl)glycerol 3-phosphate hydro-lyase, EC 4.2.1.19
   D-erythro-imidazol-glycerol-phosphate → H2O + imidazole acetol-phosphate  (cytosol)
   Genes: AB162_RS01680

8. L-Histidinol-phosphate phosphohydrolase, EC 3.1.3.15
   H2O + L-histidinol-phosphate → Phosphate + L-Histidinol  (cytosol)
   Genes: AB162_RS01680

9. L-Histidinol:NAD+ oxidoreductase, EC 1.1.1.23
   NAD + L-Histidinol ⇌ NADH + H+ + L-Histidinal  (cytosol)
   Genes: AB162_RS01690

10. L-Histidinal:NAD+ oxidoreductase, EC 1.1.1.23
   H2O + NAD + L-Histidinal → NADH + 2 H+ + L-Histidine  (cytosol)
   Genes: AB162_RS01690